Organism: Zostera marina
Source: MapMan bin assignment (PLAZA 5.0)

Biosynthesis (18):
Zosma01g19510, Zosma02g16970, Zosma07g03730, Zosma03g34530, Zosma01g22460, Zosma06g13860, Zosma06g13800, Zosma06g13780, Zosma05g06360, Zosma06g20880, Zosma07g03740, Zosma02g04310, Zosma01g01610, Zosma01g02840, Zosma07g03870, Zosma04g24300, Zosma07g03770, Zosma03g05850

Modification (2):
Zosma05g24540, Zosma05g28580

MapMan bin: Cell wall organisation > hemicellulose > arabinogalactan
Identifier: 21.2.5
Parent bin: Cell wall organisation > hemicellulose
Child terms with annotated genes: Cell wall organisation > hemicellulose > arabinogalactan > biosynthesis (18); Cell wall organisation > hemicellulose > arabinogalactan > modification (2)
